Organism: Hydnomerulius pinastri MD-312. Proteins placed by automatic annotation (unreviewed entries).

Other members. Genes: HYDPIDRAFT_96089 (A0A0C9V7W5)

Pathway: peroxisomal fatty acid beta-oxidation (lipid metabolism) in Hydnomerulius pinastri MD-312.
